Riboflavin biosynthesis in Micromonospora taraxaci

Class: Cofactor biosynthesis. Proteins placed by automatic annotation (unreviewed entries).

Sub-pathway: 2-hydroxy-3-oxobutyl phosphate from D-ribulose 5-phosphate
Step 1 of 1: 3,4-dihydroxy-2-butanone-4-phosphate synthase (EC 4.1.99.12); GTP cyclohydrolase II (EC 3.5.4.25). Genes: ribBA (FHU34_114502, A0A561W5J0)
  D-ribulose 5-phosphate = (2S)-2-hydroxy-3-oxobutyl phosphate + formate + H(+) [RHEA:18457]
  GTP + 4 H2O = 2,5-diamino-6-hydroxy-4-(5-phosphoribosylamino)-pyrimidine + formate + 2 phosphate + 3 H(+) [RHEA:23704]

Sub-pathway: 5-amino-6-(D-ribitylamino)uracil from GTP
Step 1 of 4: GTP cyclohydrolase II (EC 3.5.4.25). Genes: ribA (FHU34_113129, A0A561W1Q6)
  GTP + 4 H2O = 2,5-diamino-6-hydroxy-4-(5-phosphoribosylamino)-pyrimidine + formate + 2 phosphate + 3 H(+) [RHEA:23704]
Step 2 of 4: diaminohydroxyphosphoribosylaminopyrimidine deaminase (EC 3.5.4.26); 5-amino-6-(5-phosphoribosylamino)uracil reductase (EC 1.1.1.193). Genes: FHU34_114505 (A0A561W5I9)
  2,5-diamino-6-hydroxy-4-(5-phosphoribosylamino)-pyrimidine + H2O + H(+) = 5-amino-6-(5-phospho-D-ribosylamino)uracil + NH4(+) [RHEA:21868]
  5-amino-6-(5-phospho-D-ribitylamino)uracil + NADP(+) = 5-amino-6-(5-phospho-D-ribosylamino)uracil + NADPH + H(+) [RHEA:17845]

Sub-pathway: riboflavin from 2-hydroxy-3-oxobutyl phosphate and 5-amino-6-(D-ribitylamino)uracil
Step 1 of 2: 6,7-dimethyl-8-ribityllumazine synthase (EC 2.5.1.78). Genes: ribH (FHU34_114501, A0A561W5H3)
  (2S)-2-hydroxy-3-oxobutyl phosphate + 5-amino-6-(D-ribitylamino)uracil = 6,7-dimethyl-8-(1-D-ribityl)lumazine + phosphate + 2 H2O + H(+) [RHEA:26152]
